MapMan bin: Protein biosynthesis > ribosome biogenesis > large ribosomal subunit (LSU) > LSU proteome > component RPL10a
Species: Erigeron canadensis
Database: MapMan bin assignment (PLAZA 5.0)
Identifier: 17.1.2.1.10
Parent bin: Protein biosynthesis > ribosome biogenesis > large ribosomal subunit (LSU) > LSU proteome

Genes assigned to this bin (2):
- ECA238G3727
- ECA248G0801
